# RNA biosynthesis > organelle machinery > RNA polymerase activities > plastid-encoded RNA polymerase (PEP) complex > essential co-factor components > component PAP3/TAC10

Organism: Miscanthus sinensis
Source: MapMan bin assignment (PLAZA 5.0)

Genes assigned to this bin (1):
- Misin06G360600

Identifier: 15.6.1.2.2.3
Parent bin: RNA biosynthesis > organelle machinery > RNA polymerase activities > plastid-encoded RNA polymerase (PEP) complex > essential co-factor components
